L-cysteine biosynthesis in Fontibacillus panacisegetis

Class: Amino-acid biosynthesis. Proteins placed by automatic annotation (unreviewed entries).

Sub-pathway: L-cysteine from L-serine
Step 1 of 2: serine O-acetyltransferase (EC 2.3.1.30). Genes: SAMN04488542_12719 (A0A1G7RQL0), FHR92_003797 (A0A7W3SWA1)
  L-serine + acetyl-CoA = O-acetyl-L-serine + CoA [RHEA:24560]
Step 2 of 2: cysteine synthase (EC 2.5.1.47). Genes: SAMN04488542_117108 (A0A1G7P437), SAMN04488542_12419 (A0A1G7QYP3), SAMN04488542_12857 (A0A1G7S683), FHR92_001899 (A0A7W3SSY3), FHR92_002673 (A0A7W3SU44), FHR92_004026 (A0A7W3SWI2)
  O-acetyl-L-serine + hydrogen sulfide = L-cysteine + acetate [RHEA:14829]
